Coenzyme A biosynthesis in Mucilaginibacter rubeus

Class: Cofactor biosynthesis. Proteins placed by automatic annotation (unreviewed entries).

Sub-pathway: CoA from (R)-pantothenate
Step 1 of 5: pantothenate kinase (EC 2.7.1.33). Genes: coaX (DEO27_020405, A0A5C1I217)
  (R)-pantothenate + ATP = (R)-4'-phosphopantothenate + ADP + H(+) [RHEA:16373]
Step 3 of 5: phosphopantothenoylcysteine decarboxylase (EC 4.1.1.36); phosphopantothenate--cysteine ligase (CTP) (EC 6.3.2.5). Genes: coaBC (DEO27_023090, A0A5C1I7J1)
  N-[(R)-4-phosphopantothenoyl]-L-cysteine + H(+) = (R)-4'-phosphopantetheine + CO2 [RHEA:16793]
  (R)-4'-phosphopantothenate + L-cysteine + CTP = N-[(R)-4-phosphopantothenoyl]-L-cysteine + CMP + diphosphate + H(+) [RHEA:19397]
Step 4 of 5: pantetheine-phosphate adenylyltransferase (EC 2.7.7.3). Genes: coaD (DEO27_009245, A0A5C1HWD1)
  (R)-4'-phosphopantetheine + ATP + H(+) = 3'-dephospho-CoA + diphosphate [RHEA:19801]
Step 5 of 5: dephospho-CoA kinase (EC 2.7.1.24). Genes: coaE (DEO27_018015, A0A5C1I1P9)
  3'-dephospho-CoA + ATP = ADP + CoA + H(+) [RHEA:18245]
